Transport in Virgibacillus dokdonensis Marseille P2545
Subsystem of EMBL GEMs Virgibacillus dokdonensis Marseille P2545, a genome-scale metabolic model of Virgibacillus dokdonensis Marseille P2545. It holds 93 reactions and 114 genes.
The model file names no subsystems; reactions are grouped by the subsystem or pathway that their identifiers have in BiGG, VMH, KEGG or MetaCyc, so a group may be only a fragment of its pathway.

- H+ [extracellular space] + 2 Hydroxymethyl phenol [extracellular space] <=> H+ [cytosol] + 2 Hydroxymethyl phenol [cytosol]. 2  hydroxymethyl phenol transport inout via proton symport, no gene assigned.
- H+ [extracellular space] + 2-Phosphoglycolate [extracellular space] <=> 2-Phosphoglycolate [cytosol] + H+ [cytosol]. 2 Phosphoglycolate transport inout via proton symport, no gene assigned.
- 5-Methylthio-D-ribose [extracellular space] + H+ [extracellular space] <=> 5-Methylthio-D-ribose [cytosol] + H+ [cytosol]. 5 Methylthio D ribose transport inout via proton symport, no gene assigned.
- L Arabinitol [extracellular space] <=> L Arabinitol [cytosol]. L arabinitol transport via passive diffusion, no gene assigned.
- Adenosine [extracellular space] + H+ [extracellular space] => Adenosine [cytosol] + H+ [cytosol]. Adenosine transport in via proton symport, encoded by WP_077702988.1 or WP_077705328.1.
- L-Arabinose [extracellular space] + H+ [extracellular space] <=> L-Arabinose [cytosol] + H+ [cytosol]. L-arabinose transport via proton symport, encoded by WP_077702290.1.
- Phosphoenolpyruvate [cytosol] + Arbutin [extracellular space] => Arbutin 6-phosphate [cytosol] + Pyruvate [cytosol]. Arbutin transport via PEPPyr PTS, encoded by WP_077702541.1 and WP_077703191.1 and WP_077706924.1.
- L-Aspartate [extracellular space] + H+ [extracellular space] <=> L-Aspartate [cytosol] + H+ [cytosol]. L aspartate reversible transport via proton symport, encoded by WP_077704633.1.
- Beta-Alanine [extracellular space] + H+ [extracellular space] => Beta-Alanine [cytosol] + H+ [cytosol]. Beta Alanine transport in via proton symport, encoded by WP_077701829.1.
- R R 2 3 Butanediol [cytosol] <=> R R 2 3 Butanediol [extracellular space]. R R  butanediol transport, no gene assigned.
- ATP [cytosol] + Calcium [cytosol] + H2O [cytosol] => ADP [cytosol] + H+ [cytosol] + Phosphate [cytosol] + Calcium [extracellular space]. Calcium efflux  via ABC system (EC 3.6.3, 3.6.3.8), encoded by WP_077704241.1.
- ATP [cytosol] + Cadmium [cytosol] + H2O [cytosol] => ADP [cytosol] + H+ [cytosol] + Phosphate [cytosol] + Cadmium [extracellular space]. Cadmium transport out via ABC system (EC 3.6.3.46), encoded by WP_066189335.1 or WP_077702737.1.
- Cadmium [cytosol] + H+ [extracellular space] + Potassium [extracellular space] => H+ [cytosol] + Potassium [cytosol] + Cadmium [extracellular space]. Cadminum transport out via antiport, encoded by WP_077704514.1.
- ATP [cytosol] + H2O [cytosol] + Cellulose (n=6 repeating units) [extracellular space] => ADP [cytosol] + H+ [cytosol] + Phosphate [cytosol] + Cellulose (n=6 repeating units) [cytosol]. Oligo-cellulose (6) transport via ABC system, no gene assigned.
- ATP [cytosol] + H2O [cytosol] + Choline [extracellular space] => ADP [cytosol] + Choline [cytosol] + H+ [cytosol] + Phosphate [cytosol]. Choline transport via ABC system, encoded by (WP_077703805.1 and WP_077703807.1) or (WP_077701848.1 and WP_077701849.1 and WP_077701850.1 and WP_077702138.1).
- ATP [cytosol] + H2O [cytosol] + Choline sulfate [extracellular space] => ADP [cytosol] + H+ [cytosol] + Phosphate [cytosol] + Choline sulfate [cytosol]. Choline sulfate transport in via ABC system, encoded by WP_077701848.1 and WP_077701849.1 and WP_077701850.1 and WP_077702138.1.
- H+ [cytosol] + 2 Chloride [extracellular space] <=> 2 Chloride [cytosol] + H+ [extracellular space]. Chloride transport via proton antiport (2:1) (periplasm), no gene assigned.
- ATP [cytosol] + H2O [cytosol] + Co2+ [extracellular space] => ADP [cytosol] + Co2+ [cytosol] + H+ [cytosol] + Phosphate [cytosol]. Cobalt transport via ABC system, encoded by WP_073012640.1 and WP_077706767.1 and WP_077706768.1.
- ATP [cytosol] + H2O [cytosol] + L-Carnitine [extracellular space] => ADP [cytosol] + L-Carnitine [cytosol] + H+ [cytosol] + Phosphate [cytosol]. L-carnitine transport via ABC system, encoded by (WP_077703805.1 and WP_077703807.1) or (WP_077701848.1 and WP_077701849.1 and WP_077701850.1 and WP_077702138.1).
- Cytosine [extracellular space] + H+ [extracellular space] => Cytosine [cytosol] + H+ [cytosol]. Cytosine transport in via proton symport, encoded by WP_077702839.1.
- ATP [cytosol] + Cu2+ [cytosol] + H2O [cytosol] => ADP [cytosol] + H+ [cytosol] + Phosphate [cytosol] + Cu2+ [extracellular space]. Copper export via ATPase (EC 3.6.3.4), encoded by WP_077706083.1 or WP_077706306.1 or WP_077706605.1.
- Cytidine [extracellular space] + H+ [extracellular space] => Cytidine [cytosol] + H+ [cytosol]. Cytidine transport in via proton symport, encoded by WP_077702988.1 or WP_077705328.1.
- D-Alanine [extracellular space] + H+ [extracellular space] <=> D-Alanine [cytosol] + H+ [cytosol]. D-alanine transport via proton symport, encoded by WP_077702320.1 or WP_077702377.1 or WP_077702514.1.
- H+ [extracellular space] + Dextrin [extracellular space] => H+ [cytosol] + Dextrin [cytosol]. Dextrin transport in via proton symport, no gene assigned.
- ATP [cytosol] + H2O [cytosol] + Cys-Gly [extracellular space] => ADP [cytosol] + Cys-Gly [cytosol] + H+ [cytosol] + Phosphate [cytosol]. Dipeptide transport via ABC system  cgly, encoded by WP_077706400.1 and WP_077706401.1 and WP_077706402.1 and WP_077706403.1.
- H+ [extracellular space] + D-Serine [extracellular space] <=> H+ [cytosol] + D-Serine [cytosol]. D-serine transport via proton symport, encoded by WP_077702514.1.
- ATP [cytosol] + H2O [cytosol] + Fe2+ [extracellular space] => ADP [cytosol] + Fe2+ [cytosol] + H+ [cytosol] + Phosphate [cytosol]. Iron (II) transport via ABC system, encoded by WP_077701900.1 or WP_077702853.1 or WP_077703436.1.
- Fe3+ [extracellular space] => Fe3+ [cytosol]. Ferric iron uptake, plasma membrane, no gene assigned.
- Phosphoenolpyruvate [cytosol] + D-Fructose [extracellular space] => D-Fructose 1-phosphate [cytosol] + Pyruvate [cytosol]. D-fructose transport via PEP:Pyr PTS, encoded by WP_077702230.1 or WP_077706800.1 or (WP_077702230.1 and WP_077703191.1 and WP_077706924.1).
- Fumarate [extracellular space] + H+ [extracellular space] <=> Fumarate [cytosol] + H+ [cytosol]. Fumarate reversible transport via symport, encoded by WP_077702127.1.
- D-Galactose [extracellular space] + H+ [extracellular space] => D-Galactose [cytosol] + H+ [cytosol]. D galactose transport in via proton symport, encoded by WP_077702290.1.
- Phosphoenolpyruvate [cytosol] + D-Glucosamine [extracellular space] => D-Glucosamine 6-phosphate [cytosol] + Pyruvate [cytosol]. D-glucosamine transport via PEP:Pyr PTS, encoded by WP_077702213.1 and WP_077703191.1 and WP_077706924.1.
- ATP [cytosol] + H2O [cytosol] + Gamma-butyrobetaine [extracellular space] => ADP [cytosol] + Gamma-butyrobetaine [cytosol] + H+ [cytosol] + Phosphate [cytosol]. Gamma butyrobetaine transport in via ABC system, encoded by WP_077701848.1 and WP_077701849.1 and WP_077701850.1 and WP_077702138.1.
- H+ [extracellular space] + D Gluconate [extracellular space] => H+ [cytosol] + D Gluconate [cytosol]. D gluconate transport via proton symport, encoded by WP_077702667.1.
- D-Gluconate [extracellular space] + H+ [extracellular space] <=> D-Gluconate [cytosol] + H+ [cytosol]. D-gluconate transport via proton symport, reversible, encoded by WP_077702667.1 or WP_077705997.1.
- Phosphoenolpyruvate [cytosol] + D-Glucose [extracellular space] => D-Glucose 6-phosphate [cytosol] + Pyruvate [cytosol]. D-glucose transport via PEP:Pyr PTS, encoded by (WP_073009367.1 and WP_077702213.1 and WP_077702909.1) or (WP_077702213.1 and WP_077702909.1 and WP_077702956.1) or (WP_077702909.1 and WP_077703191.1 and WP_077706924.1).
- D-Glucuronate [extracellular space] + H+ [extracellular space] <=> D-Glucuronate [cytosol] + H+ [cytosol]. D-glucuronate transport via proton symport, reversible, no gene assigned.
- ATP [cytosol] + H2O [cytosol] + L-Glutamine [extracellular space] => ADP [cytosol] + L-Glutamine [cytosol] + H+ [cytosol] + Phosphate [cytosol]. L-glutamine transport via ABC system (EC 3.6.3.21), encoded by WP_077702738.1 and WP_077706126.1 and WP_077706127.1.
- ATP [cytosol] + H2O [cytosol] + L-Glutamate [extracellular space] => ADP [cytosol] + L-Glutamate [cytosol] + H+ [cytosol] + Phosphate [cytosol]. L-glutamate transport via ABC system (EC 3.6.3.21), encoded by WP_077706127.1 and WP_077706956.1.
- L-Glutamate [extracellular space] + H+ [extracellular space] <=> L-Glutamate [cytosol] + H+ [cytosol]. L glutamate transport via proton symport  reversible, encoded by WP_077702127.1 or WP_077704633.1.
- L-Glutamate [extracellular space] + Sodium [extracellular space] => L-Glutamate [cytosol] + Sodium [cytosol]. Na+/glutamate symport, encoded by WP_077702127.1 or WP_077702335.1.
- ATP [cytosol] + H2O [cytosol] + Glycine betaine [extracellular space] => ADP [cytosol] + Glycine betaine [cytosol] + H+ [cytosol] + Phosphate [cytosol]. Glycine betaine transport via ABC system, encoded by (WP_077703805.1 and WP_077703807.1) or (WP_077703030.1 and WP_077703031.1 and WP_077703032.1) or (WP_077703030.1 and WP_077703031.1 and WP_077706854.1) or (WP_077701848.1 and WP_077701849.1 and WP_077701850.1 and WP_077702138.1).
- Glycine betaine [extracellular space] + H+ [extracellular space] <=> Glycine betaine [cytosol] + H+ [cytosol]. Glycine betaine transport via proton symport, reversible, encoded by WP_077702516.1 or WP_077705110.1 or WP_077706210.1.
- ATP [cytosol] + H2O [cytosol] + Glycerol 3-phosphate [extracellular space] => ADP [cytosol] + Glycerol 3-phosphate [cytosol] + H+ [cytosol] + Phosphate [cytosol]. Sn-Glycerol 3-phosphate transport via ABC system (EC 3.6.3.20), encoded by (WP_077704695.1 and WP_077704698.1 and WP_077704699.1) or (WP_073007877.1 and WP_077703012.1 and WP_077705479.1 and WP_077706935.1).
- Glycerol [extracellular space] => Glycerol [cytosol]. Glycerol transport via uniport (facilitated diffusion), encoded by WP_077705609.1.
- H+ [periplasm] + Hexadecanoate (n-C16:0) [periplasm] => H+ [cytosol] + Hexadecanoate (n-C16:0) [cytosol]. Hexadecanoate transport via proton symport, encoded by WP_077706421.1.
- H+ [extracellular space] + L-Histidine [extracellular space] <=> H+ [cytosol] + L-Histidine [cytosol]. L histidine reversible transport via proton symport, encoded by WP_077701829.1.
- H+ [extracellular space] + Hydroquinone [extracellular space] <=> H+ [cytosol] + Hydroquinone [cytosol]. Hydroquinone transport inout via proton symport, no gene assigned.
- H+ [extracellular space] + L-Isoleucine [extracellular space] <=> H+ [cytosol] + L-Isoleucine [cytosol]. L isoleucine reversible transport via proton symport, encoded by WP_077706289.1.
- Potassium [extracellular space] => Potassium [cytosol]. Potassium transport via uniport (facilitated diffusion), encoded by WP_077703199.1.
- Phosphoenolpyruvate [cytosol] + Lactose [extracellular space] => Pyruvate [cytosol] + Lactose-6-phosphate [cytosol]. Lactose transport via PEP:Pyr PTS, no gene assigned.
- H+ [extracellular space] + L-Leucine [extracellular space] <=> H+ [cytosol] + L-Leucine [cytosol]. L leucine reversible transport via proton symport, encoded by WP_077706289.1.
- L-Lysine [cytosol] + H+ [extracellular space] => H+ [cytosol] + L-Lysine [extracellular space]. L lysine transport out via proton antiport reversible, encoded by WP_073008462.1 or WP_077604222.1.
- L-Lactate [cytosol] + Sodium [cytosol] + 2 H+ [extracellular space] + L-Malate [extracellular space] => 2 H+ [cytosol] + L-Malate [cytosol] + L-Lactate [extracellular space] + Sodium [extracellular space]. Malate HNa lactate antiporter, encoded by WP_077702926.1.
- H+ [extracellular space] + L-Malate [extracellular space] <=> H+ [cytosol] + L-Malate [cytosol]. L malate reversible transport via proton symport, encoded by WP_077702127.1.
- ATP [cytosol] + H2O [cytosol] + Maltose [extracellular space] => ADP [cytosol] + H+ [cytosol] + Maltose [cytosol] + Phosphate [cytosol]. Maltose transport via ABC system (EC 3.6.3.19), encoded by (WP_073007877.1 and WP_077705650.1 and WP_077706493.1) or (WP_073007877.1 and WP_077703012.1 and WP_077705479.1 and WP_077706935.1).
- ATP [cytosol] + H2O [cytosol] + Maltoheptaose [extracellular space] => ADP [cytosol] + H+ [cytosol] + Maltoheptaose [cytosol] + Phosphate [cytosol]. MALTHPabc, no gene assigned.
- Phosphoenolpyruvate [cytosol] + Maltose [extracellular space] => Maltose 6'-phosphate [cytosol] + Pyruvate [cytosol]. Maltose transport via PEP:Pyr PTS, encoded by WP_077702110.1 and WP_077703191.1 and WP_077706924.1.
- Phosphoenolpyruvate [cytosol] + D-Mannose [extracellular space] => D-Mannose 6-phosphate [cytosol] + Pyruvate [cytosol]. D-mannose transport via PEP:Pyr PTS, encoded by WP_077702385.1 or (WP_077702916.1 and WP_077703191.1 and WP_077706924.1).
- ATP [cytosol] + H2O [cytosol] + L-Methionine [extracellular space] => ADP [cytosol] + H+ [cytosol] + L-Methionine [cytosol] + Phosphate [cytosol]. L-methionine transport via ABC system, encoded by (WP_077702100.1 and WP_077702101.1 and WP_077702146.1) or (WP_077705058.1 and WP_077705060.1 and WP_077705063.1).
- ATP [cytosol] + H2O [cytosol] + L Methionine S oxide [extracellular space] => ADP [cytosol] + H+ [cytosol] + Phosphate [cytosol] + L Methionine S oxide [cytosol]. L methionine S oxide transport via ABC system, encoded by WP_077705058.1 and WP_077705060.1 and WP_077705063.1.
- ATP [cytosol] + H2O [cytosol] + L methionine R oxide [extracellular space] => ADP [cytosol] + H+ [cytosol] + Phosphate [cytosol] + L methionine R oxide [cytosol]. L methionine R oxide transport via ABC system, encoded by WP_077705058.1 and WP_077705060.1 and WP_077705063.1.
- Magnesium [extracellular space] => Magnesium [cytosol]. Magnesium transport in/out via permease (no H+), encoded by WP_077703111.1.
- ATP [cytosol] + H2O [cytosol] + Mn2+ [extracellular space] => ADP [cytosol] + H+ [cytosol] + Mn2+ [cytosol] + Phosphate [cytosol]. Manganese transport via ABC system (EC 3.6.3.35), encoded by WP_077702600.1 or (WP_077705087.1 and WP_077706923.1) or (WP_077702187.1 and WP_077702188.1 and WP_077702189.1 and WP_077702190.1).
- H+ [extracellular space] + Mn2+ [extracellular space] => H+ [cytosol] + Mn2+ [cytosol]. Manganese transport in via proton symport, encoded by WP_077705258.1.
- Sodium [cytosol] + 2 H+ [extracellular space] => 2 H+ [cytosol] + Sodium [extracellular space]. Sodium proton antiporter (H:NA is 2), encoded by WP_077702743.1.
- Phthiocerol dimycocerosate A (Mtb) [cytosol] => Phthiocerol dimycocerosate A (Mtb) [extracellular space]. Pdima translocase, no gene assigned.
- H+ [extracellular space] + L-Phenylalanine [extracellular space] <=> H+ [cytosol] + L-Phenylalanine [cytosol]. L phenylalanine reversible transport via proton symport, encoded by WP_077701829.1.
- ATP [cytosol] + H2O [cytosol] + Phosphate [extracellular space] => ADP [cytosol] + H+ [cytosol] + 2 Phosphate [cytosol]. Phosphate transport via ABC system (EC 3.6.3.27), encoded by WP_077706895.1 or (WP_077702238.1 and WP_077702239.1 and WP_077702240.1 and WP_077702241.1).
- 3 Sodium [extracellular space] + Phosphate [extracellular space] => 3 Sodium [cytosol] + Phosphate [cytosol]. Phosphate transport in/out via three Na+ symporter, encoded by WP_077703536.1.
- ATP [cytosol] + H2O [cytosol] + L-Proline [extracellular space] => ADP [cytosol] + H+ [cytosol] + Phosphate [cytosol] + L-Proline [cytosol]. L-proline transport via ABC system, encoded by (WP_077703805.1 and WP_077703807.1) or (WP_077703030.1 and WP_077703031.1 and WP_077703032.1).
- H+ [extracellular space] + Raffinose [extracellular space] => H+ [cytosol] + Raffinose [cytosol]. Raffinose transport in via proton symport, no gene assigned.
- H+ [extracellular space] + Riboflavin [extracellular space] => H+ [cytosol] + Riboflavin [cytosol]. Riboflavin transport in via proton symport, encoded by WP_077706865.1.
- Phosphoenolpyruvate [cytosol] + Salicin [extracellular space] => Pyruvate [cytosol] + Salicin 6-phosphate [cytosol]. Salicin transport via PEP:Pyr PTS, encoded by WP_077702541.1 and WP_077703191.1 and WP_077706924.1.
- H+ [extracellular space] + L-Serine [extracellular space] <=> H+ [cytosol] + L-Serine [cytosol]. L serine reversible transport via proton symport, encoded by WP_077701835.1.
- H+ [extracellular space] + Sulfate [extracellular space] => H+ [cytosol] + Sulfate [cytosol]. Sulfate transport in via proton symport, encoded by WP_077702695.1 or WP_077705767.1 or WP_077706892.1.
- Sulfur [extracellular space] <=> Sulfur [cytosol]. Sulfur diffusion, spontaneous (no gene).
- H+ [cytosol] + Succinate [cytosol] => H+ [extracellular space] + Succinate [extracellular space]. Succinate efflux via proton symport, encoded by WP_077703036.1.
- Phosphoenolpyruvate [cytosol] + Sucrose [extracellular space] => Pyruvate [cytosol] + Sucrose 6-phosphate [cytosol]. Sucrose transport via PEP:Pyr PTS, encoded by (WP_077703191.1 and WP_077703480.1 and WP_077706924.1) or (WP_077703191.1 and WP_077705798.1 and WP_077706924.1).
- H+ [extracellular space] + Thymidine [extracellular space] => H+ [cytosol] + Thymidine [cytosol]. Thymidine transport in via proton symport, encoded by WP_077702988.1 or WP_077705328.1.
- Phosphoenolpyruvate [cytosol] + Trehalose [extracellular space] => Pyruvate [cytosol] + Alpha,alpha'-Trehalose 6-phosphate [cytosol]. Trehalose transport via PEP:Pyr PTS (EC 2.7.1.69), encoded by WP_077703191.1 and WP_077705798.1 and WP_077706924.1.
- H+ [extracellular space] + L-Tryptophan [extracellular space] <=> H+ [cytosol] + L-Tryptophan [cytosol]. L tryptophan reversible transport via proton symport, encoded by WP_077701829.1 or WP_077703034.1.
- H+ [extracellular space] + L-Tyrosine [extracellular space] <=> H+ [cytosol] + L-Tyrosine [cytosol]. L tyrosine reversible transport via proton symport, encoded by WP_077701829.1.
- H+ [extracellular space] + Uracil [extracellular space] => H+ [cytosol] + Uracil [cytosol]. Uracil transport in via proton symport, encoded by WP_077704609.1.
- H+ [extracellular space] + Urate [extracellular space] <=> H+ [cytosol] + Urate [cytosol]. Urate permease, encoded by WP_077702875.1 or WP_077702966.1.
- H+ [extracellular space] + L-Valine [extracellular space] <=> H+ [cytosol] + L-Valine [cytosol]. L valine reversible transport via proton symport, encoded by WP_077706289.1.
- H+ [extracellular space] + Xanthine [extracellular space] => H+ [cytosol] + Xanthine [cytosol]. Xanthine transport in via proton symport, encoded by WP_077702875.1 or WP_077702966.1.
- H+ [extracellular space] + Nitrite [extracellular space] <=> H+ [cytosol] + Nitrite [cytosol]. Nitrite transport in via proton symport, reversible, encoded by WP_077701758.1.
- Nitrite [cytosol] + H+ [extracellular space] => H+ [cytosol] + Nitrite [extracellular space]. Nitrite transport out via proton antiport, encoded by WP_077701758.1.
- ATP [cytosol] + H2O [cytosol] + D-Ribose [extracellular space] => ADP [cytosol] + H+ [cytosol] + Phosphate [cytosol] + D-Ribose [cytosol]. D-ribose transport via ABC system (EC 3.6.3.17), encoded by WP_077702528.1 and WP_077702529.1 and WP_077702530.1 and WP_077702531.1.
- ATP [cytosol] + H2O [cytosol] + D-Ribose [cytosol] => ADP [cytosol] + H+ [cytosol] + Phosphate [cytosol] + D-Ribose [extracellular space]. D ribose transport out via ABC system, encoded by WP_077702528.1 and WP_077702529.1 and WP_077702530.1 and WP_077702531.1.
- Zinc [cytosol] + H+ [extracellular space] + Potassium [extracellular space] => H+ [cytosol] + Potassium [cytosol] + Zinc [extracellular space]. Zinc transport out via antiport, encoded by WP_077704514.1.
- ATP [cytosol] + H2O [cytosol] + Zinc [extracellular space] => ADP [cytosol] + H+ [cytosol] + Phosphate [cytosol] + Zinc [cytosol]. Zinc transport via ABC system (EC 3.6.3.5), encoded by WP_077702600.1 or (WP_077705087.1 and WP_077706923.1).

Genes: WP_077702988.1, WP_077705328.1, WP_077702290.1, WP_077702541.1, WP_077703191.1, WP_077706924.1, WP_077704633.1, WP_077701829.1, WP_077704241.1, WP_066189335.1, WP_077702737.1, WP_077704514.1, WP_077703805.1, WP_077703807.1, WP_077701848.1, WP_077701849.1, WP_077701850.1, WP_077702138.1, WP_073012640.1, WP_077706767.1, WP_077706768.1, WP_077702839.1, WP_077706083.1, WP_077706306.1, WP_077706605.1, WP_077702320.1, WP_077702377.1, WP_077702514.1, WP_077706400.1, WP_077706401.1, WP_077706402.1, WP_077706403.1, WP_077701900.1, WP_077702853.1, WP_077703436.1, WP_077702230.1, WP_077706800.1, WP_077702127.1, WP_077702213.1, WP_077702667.1, WP_077705997.1, WP_073009367.1, WP_077702909.1, WP_077702956.1, WP_077702738.1, WP_077706126.1, WP_077706127.1, WP_077706956.1, WP_077702335.1, WP_077703030.1, WP_077703031.1, WP_077703032.1, WP_077706854.1, WP_077702516.1, WP_077705110.1, WP_077706210.1, WP_077704695.1, WP_077704698.1, WP_077704699.1, WP_073007877.1, WP_077703012.1, WP_077705479.1, WP_077706935.1, WP_077705609.1, WP_077706421.1, WP_077706289.1, WP_077703199.1, WP_073008462.1, WP_077604222.1, WP_077702926.1, WP_077705650.1, WP_077706493.1, WP_077702110.1, WP_077702385.1, WP_077702916.1, WP_077702100.1, WP_077702101.1, WP_077702146.1, WP_077705058.1, WP_077705060.1, WP_077705063.1, WP_077703111.1, WP_077702600.1, WP_077705087.1, WP_077706923.1, WP_077702187.1, WP_077702188.1, WP_077702189.1, WP_077702190.1, WP_077705258.1, WP_077702743.1, WP_077701758.1, WP_077706895.1, WP_077702238.1, WP_077702239.1, WP_077702240.1, WP_077702241.1, WP_077703536.1, WP_077702528.1, WP_077702529.1, WP_077702530.1, WP_077702531.1, WP_077706865.1, WP_077701835.1, WP_077702695.1, WP_077705767.1, WP_077706892.1, WP_077703036.1, WP_077703480.1, WP_077705798.1, WP_077703034.1, WP_077704609.1, WP_077702875.1, WP_077702966.1